5-phospho-alpha-D-ribose 1-diphosphate biosynthesis in Thalassospira profundimaris

Class: Metabolic intermediate biosynthesis. Proteins placed by automatic annotation (unreviewed entries).

Sub-pathway: 5-phospho-alpha-D-ribose 1-diphosphate from D-ribose 5-phosphate (route I)
Step 1 of 1: ribose-phosphate diphosphokinase (EC 2.7.6.1). Genes: prs (TH30_10625, A0A367WBE8), prs (TH25_18910, A0A367WU64)
  D-ribose 5-phosphate + ATP = 5-phospho-alpha-D-ribose 1-diphosphate + AMP + H(+) [RHEA:15609]

Sub-pathway: 5-phospho-alpha-D-ribose 1-diphosphate from D-ribose 5-phosphate (route II)
Step 3 of 3: ribose 1,5-bisphosphate phosphokinase (EC 2.7.4.23). Genes: phnN (TH30_05040, A0A367X2D7)
  alpha-D-ribose 1,5-bisphosphate + ATP = 5-phospho-alpha-D-ribose 1-diphosphate + ADP [RHEA:20109]

Not placed at a step:
Member: phosphopentomutase (EC 5.4.2.7). Genes: deoB (TH30_20090, A0A367WP89), deoB (TH25_18810, A0A367WUS1)
  alpha-D-ribose 1-phosphate = D-ribose 5-phosphate [RHEA:18793]
  2-deoxy-alpha-D-ribose 1-phosphate = 2-deoxy-D-ribose 5-phosphate [RHEA:27658]
